Organism: Trochodendron aralioides
Source: MapMan bin assignment (PLAZA 5.0)

Genes assigned to this bin (5):
TAR375G0313, TAR624G1173, TAR636G3400, TAR374G0077, TAR629G2857

MapMan bin: Vesicle trafficking > ER export trafficking > Coat protein II (COPII) coatomer machinery > coat protein recruiting > Sar1-GTPase-regulating protein (Sec16)
Identifier: 22.1.1.2.3
Parent bin: Vesicle trafficking > ER export trafficking > Coat protein II (COPII) coatomer machinery > coat protein recruiting
